ABC transporters - Megasphaera stantonii
KEGG pathway meg02010
Organism: Megasphaera stantonii (Prokaryotes > Bacteria > other Bacillota > Megasphaera)
Derived from the reference map by orthology, which does not show that the pathway is active here.
Class: Environmental Information Processing > Membrane transport

The ATP-binding cassette (ABC) transporters form one of the largest known protein families, and are widespread in bacteria, archaea, and eukaryotes. They couple ATP hydrolysis to active transport of a wide variety of substrates such as ions, sugars, lipids, sterols, peptides, proteins, and drugs. The structure of a prokaryotic ABC transporter usually consists of three components; typically two integral membrane proteins each having six transmembrane segments, two peripheral proteins that bind and hydrolyze ATP, and a periplasmic (or lipoprotein) substrate-binding protein. Many of the genes for the three components form operons as in fact observed in many bacterial and archaeal genomes. On the other hand, in a typical eukaryotic ABC transporter, the membrane spanning protein and the ATP-binding protein are fused, forming a multi-domain protein with the membrane-spanning domain (MSD) and the nucleotide-binding domain (NBD).

Interactions and regulation (reference wiring, genes placed by orthology):
- Orthophosphate is linked to the complex of pstB + pstA + pstC + DKB62_09645 [pstS]/DKB62_09150 [pstS] (relation type not given).
- L-Glutamine is linked to the complex of glnQ + DKB62_00710 [glnP] + DKB62_06820 [glnH] (relation type not given).
- Orthophosphoric monoester is linked to the complex of phnC + DKB62_10735 [phnE]/DKB62_10740 [phnE] + DKB62_10725 [phnD] (relation type not given).
- Lipopolysaccharide is linked to the complex of DKB62_11195 [wzt] + DKB62_11190 [wzm] (relation type not given).
- Fe3+ is linked to the complex of DKB62_04870 [afuC] + DKB62_04855 [afuB] + DKB62_08795 [afuA]/DKB62_04850 [afuA] (relation type not given).
- Molybdate is linked to the complex of DKB62_04645 [modC] + modB + modA (relation type not given).
- Lipopolysaccharide is linked to the complex of lptB + DKB62_09075 [lptG] (relation type not given).
- L-Valine/L-Leucine/L-Isoleucine is linked to the complex of DKB62_06610 [livF] + livG + DKB62_06620 [livM] + DKB62_06625 [livH] + DKB62_06605 [livK]/DKB62_07085 [livK] (relation type not given).
- D-Methionine is linked to the complex of DKB62_11875 [metN] + DKB62_11870 [metI] + DKB62_05530 [metQ]/DKB62_08035 [metQ] (relation type not given).
- Oligopeptide is linked to the complex of DKB62_06030 [oppF] + DKB62_06035 [oppD] + DKB62_06040 [oppC] + DKB62_06045 [oppB] + DKB62_06025 [oppA] (relation type not given).
- Phospholipid is linked to the complex of DKB62_04435 [mlaF] + DKB62_04440 [mlaE] + DKB62_04430 [mlaD] (relation type not given).
- Adenosine/Inosine/Uridine is linked to DKB62_03585 [bmpA] (relation type not given).
- Zinc cation is linked to the complex of DKB62_04465 [znuC] + DKB62_04460 [znuB] + DKB62_04470 [znuA] (relation type not given).
- Biotin is linked to DKB62_10330 [bioY] (relation type not given).
- Biotin is linked to the complex of DKB62_05115 [ecfT]/DKB62_09550 [ecfT] + DKB62_09540 [ecfA1]/DKB62_05110 [ecfA1] + DKB62_10330 [bioY] + DKB62_05120 [ecfA2]/DKB62_09545 [ecfA2] (relation type not given).

Genes:
- modA (DKB62_04655): molybdate ABC transporter substrate-binding protein [K02020]
- modB (DKB62_04650): molybdate ABC transporter permease subunit [K02018]
- DKB62_04645: ABC transporter ATP-binding protein [K02017; EC 7.3.2.5]
- DKB62_08795: hypothetical protein [K02012]
- DKB62_04850: ABC transporter substrate-binding protein [K02012]
- DKB62_04855: iron ABC transporter permease [K02011]
- DKB62_04870: ABC transporter ATP-binding protein [K02010; EC 7.2.2.7]
- DKB62_04430: MCE family protein [K02067]
- DKB62_04440: ABC transporter permease [K02066]
- DKB62_04435: ABC transporter ATP-binding protein [K02065]
- DKB62_03585: BMP family ABC transporter substrate-binding protein [K07335]
- DKB62_09645: phosphate ABC transporter substrate-binding protein [K02040]
- DKB62_09150: phosphate ABC transporter substrate-binding protein [K02040]
- pstC (DKB62_09650): phosphate ABC transporter permease subunit PstC [K02037]
- pstC (DKB62_09165): phosphate ABC transporter permease subunit PstC [K02037]
- pstA (DKB62_09655): phosphate ABC transporter permease PtsA [K02038]
- pstA (DKB62_09170): phosphate ABC transporter permease PtsA [K02038]
- pstB (DKB62_09660): phosphate ABC transporter ATP-binding protein [K02036; EC 7.3.2.1]
- pstB (DKB62_09175): phosphate ABC transporter ATP-binding protein [K02036; EC 7.3.2.1]
- DKB62_10725: phosphate/phosphite/phosphonate ABC transporter substrate-binding protein [K02044]
- DKB62_10735: phosphonate ABC transporter permease [K02042]
- DKB62_10740: ABC transporter permease [K02042]
- phnC (DKB62_10730): phosphonate ABC transporter ATP-binding protein [K02041; EC 7.3.2.2]
- DKB62_06820: basic amino acid ABC transporter substrate-binding protein [K10036]
- DKB62_00710: amino acid ABC transporter permease [K10037]
- glnQ (DKB62_00705): amino acid ABC transporter ATP-binding protein [K10038; EC 7.4.2.1]
- DKB62_06605: ethanolamine utilization protein EutJ [K01999]
- DKB62_07085: amino acid/amide ABC transporter substrate-binding protein [K01999]
- DKB62_06625: branched-chain amino acid ABC transporter permease [K01997]
- DKB62_06620: branched-chain amino acid ABC transporter permease [K01998]
- livG (DKB62_06615): ABC transporter ATP-binding protein [K01995]
- DKB62_06610: ABC transporter ATP-binding protein [K01996]
- DKB62_05530: ABC transporter substrate-binding protein [K02073]
- DKB62_08035: MetQ/NlpA family ABC transporter substrate-binding protein [K02073]
- DKB62_11870: ABC transporter permease [K02072]
- DKB62_11875: methionine ABC transporter ATP-binding protein [K02071]
- DKB62_06025: peptide ABC transporter substrate-binding protein [K15580]
- DKB62_06045: ABC transporter permease [K15581]
- DKB62_06040: ABC transporter permease [K15582]
- DKB62_06035: ABC transporter ATP-binding protein [K15583]
- DKB62_06030: ABC transporter ATP-binding protein [K10823]
- DKB62_04470: ABC transporter substrate-binding protein [K09815]
- DKB62_04460: metal ABC transporter permease [K09816]
- DKB62_04465: metal ABC transporter ATP-binding protein [K09817; EC 7.2.2.20]
- DKB62_10330: biotin transporter BioY [K03523]
- DKB62_05115: energy-coupling factor transporter transmembrane protein EcfT [K16785]
- DKB62_09550: energy-coupling factor transporter transmembrane protein EcfT [K16785]
- DKB62_09540: energy-coupling factor transporter ATPase [K16786; EC 7.-.-.-]
- DKB62_05110: ABC transporter ATP-binding protein [K16786; EC 7.-.-.-]
- DKB62_05120: ABC transporter ATP-binding protein [K16787; EC 7.-.-.-]
- DKB62_09545: energy-coupling factor transporter ATPase [K16787; EC 7.-.-.-]
- DKB62_11190: ABC transporter permease [K09690]
- DKB62_11195: ABC transporter ATP-binding protein [K09691; EC 7.5.2.14]
- DKB62_09075: YjgP/YjgQ family permease [K11720]
- lptB (DKB62_09070): LPS export ABC transporter ATP-binding protein [K06861; EC 7.5.2.5]
- DKB62_11600: ABC transporter permease [K09811]
- ftsE (DKB62_11595): cell division ATP-binding protein FtsE [K09812]
- msbA (DKB62_09020): lipid A export permease/ATP-binding protein MsbA [K11085; EC 7.5.2.6]
